Organism: Panicum hallii
Source: MapMan bin assignment (PLAZA 5.0)

Genes assigned to this bin (1):
- Pahal.2G347700

MapMan bin: Amino acid metabolism > biosynthesis > shikimate family > shikimate pathway > 3-dehydroquinate synthase
Identifier: 4.1.5.1.2
Parent bin: Amino acid metabolism > biosynthesis > shikimate family > shikimate pathway
